Urea cycle in Tumebacillus flagellatus

Class: Nitrogen metabolism. Proteins placed by automatic annotation (unreviewed entries).

Sub-pathway: L-ornithine and urea from L-arginine
Step 1 of 1: arginase (EC 3.5.3.1). Genes: EL26_06350 (A0A074LPM1)
  L-arginine + H2O = urea + L-ornithine [RHEA:20569]
